Amino sugar and nucleotide sugar metabolism in Drosophila melanogaster
Subsystem of Fruitfly-GEM, a genome-scale metabolic model of Drosophila melanogaster, version 2.1.0. It holds 32 reactions and 20 genes.

1. chitin-component hydrolysis (MAR03986), EC 3.2.1.14
   2 chitin-component + H2O -> chitobiose  (extracellular)
   Genes: Cht8 or Cht7
   Evidence: PMID 17267599

2. chitobiose N-acetylglucosaminohydrolase (MAR03988), EC 3.2.1.52
   chitobiose + H2O -> 2 N-acetylglucosamine  (lysosome)
   Genes: fdl or CG7985
   Evidence: PMID 10481922, 2423070, 6219664, 758959

3. UDP-D-glucuronate carboxy-lyase (UDP-D-xylose-forming) (MAR04124), EC 4.1.1.35
   H+ + UDP-glucuronate -> CO2 + UDP-xylose  (endoplasmic reticulum)
   Genes: Uxs
   Evidence: PMID 11877387

4. ATP:D-glucosamine 6-phosphotransferase (MAR04494), EC 2.7.1.1
   ATP + glucosamine -> ADP + glucosamine-6-phosphate + H+  (cytosol)
   Genes: Hex-A or Hex-C or Hex-t2
   Evidence: PMID 16906315, 7061426, 7150652, 8717435

5. D-glucosamine-6-phosphate aminohydrolase (ketol isomerizing) (MAR04299), EC 3.5.99.6
   glucosamine-6-phosphate + H2O -> fructose-6-phosphate + H+ + NH3  (cytosol)
   Genes: Oscillin
   Evidence: PMID 10481053, 12965206, 14484386, 7577655

6. L-glutamine:D-fructose-6-phosphate isomerase (deaminating) (MAR04300), EC 2.6.1.16
   fructose-6-phosphate + glutamine -> glucosamine-6-phosphate + glutamate  (cytosol)
   Genes: Gfat1 or Gfat2
   Evidence: PMID 10806197, 1247594

7. acetyl-CoA:D-glucosamine-6-phosphate N-acetyltransferase (MAR04628), EC 2.3.1.4
   acetyl-CoA + glucosamine-6-phosphate -> CoA + H+ + N-acetylglucosamine-6-phosphate  (cytosol)
   Genes: Gnpnat
   Evidence: PMID 10777580, 13428743, 2390284

8. N-Acetyl-D-glucosamine-6-phosphate amidohydrolase (MAR04629), EC 3.5.1.25
   H2O + N-acetylglucosamine-6-phosphate -> acetate + glucosamine-6-phosphate  (cytosol)
   Genes: CG17065

9. phosphoglucomutase (N-acetylglucosamine-6-phosphate) (MAR04631), EC 5.4.2.3
   N-acetylglucosamine-6-phosphate -> N-acetylglucosamine-1-phosphate  (cytosol)
   Genes: nst
   Evidence: PMID 11004509, 1149741

10. UDP-N-acetylglucosamine diphosphorylase (N-acetylglucosamine-1-phosphate) (MAR04158), EC 2.7.7.23
   H+ + N-acetylglucosamine-1-phosphate + UTP -> PPi + UDP-N-acetylglucosamine  (cytosol)
   Genes: mmy
   Evidence: PMID 6303311

11. UDP-N-acetyl-D-glucosamine 4-epimerase (MAR04159), EC 5.1.3.7
   UDP-N-acetyl-D-galactosamine <-> UDP-N-acetylglucosamine  (cytosol)
   Genes: Gale
   Evidence: PMID 11841944, 2820646, 656081

12. N-acetylneuraminate synthase (MAR04529), EC 2.5.1.56, 2.5.1.57
   H2O + N-acetylmannosamine-6-phosphate + PEP -> N-acetylneuraminate-9-phosphate + Pi  (cytosol)
   Genes: NANS
   Evidence: PMID 10749855, 11886839, 3977862, 6093772

13. N-Acetylneuraminate 9-phosphate phosphohydrolase (MAR04530), EC 3.1.3.29
   H2O + N-acetylneuraminate-9-phosphate -> N-acetylneuraminate + Pi  (cytosol)
   Genes: CG15771
   Evidence: PMID 16237198, 6093772, 6651781

14. CMP-N-acetylneuraminate monooxygenase (N-acetylneuraminate) (MAR04531), EC 1.14.18.2
   H+ + N-acetylneuraminate + NADH + O2 -> H2O + NAD+ + neungc  (cytosol)
   Evidence: PMID 11522391, 12192086

15. CTP:N-glycoloylneuraminate cytidylyltransferase (MAR04532), EC 2.7.7.43
   CTP + neungc -> CMP-neuNGc + PPi  (cytosol)
   Genes: Csas
   Evidence: PMID 1577759, 422125, 4288894, 4803836, 9689047

16. CMP-N-acetylneuraminate monooxygenase (CMP-neuNGc) (MAR04533), EC 1.14.18.2
   CMP-neuNGc + H2O + NAD+ -> CMP-N-acetylneuraminate + H+ + NADH + O2  (cytosol)
   Evidence: PMID 11211935, 2249689, 8112313

17. CMP-N-acetylneuraminate monooxygenase (CMP-neuNGc) (MAR04534), EC 1.14.18.2
   CMP-neuNGc + H2O + NADP+ -> CMP-N-acetylneuraminate + H+ + NADPH + O2  (cytosol)
   Evidence: PMID 10052592, 1964451, 2249689

18. CTP:N-acetylneuraminate cytidylyltransferase (MAR08377), EC 2.7.7.43
   CTP + N-acetylneuraminate -> CMP-N-acetylneuraminate + PPi  (cytosol)
   Genes: Csas

19. CTP:N-acetylneuraminate cytidylyltransferase (MAR04536), EC 2.7.7.43
   CTP + N-acetylneuraminate -> CMP-N-acetylneuraminate + PPi  (nucleus)
   Genes: Csas
   Evidence: PMID 6084482, 9689047

20. dTTP:alpha-D-glucose-1-phosphate thymidylyltransferase (MAR07696)
   dTTP + glucose-1-phosphate + H+ -> dTDP-glucose + PPi  (cytosol)

21. dTDPglucose 4-epimerase (MAR07698), EC 5.1.3.2
   dTDP-galactose <-> dTDP-glucose  (cytosol)
   Genes: Gale

22. N-acetylgalactosamine phosphorylation (MAR08366)
   ATP + N-acetylgalactosamine -> ADP + H+ + N-acetylgalactosamine-1-phosphate  (cytosol)

23. UTP:N-acetyl-alpha-D-galactosamine-1-phosphate uridylyltransferase (MAR08368)
   H+ + N-acetylgalactosamine-1-phosphate + UTP -> PPi + UDP-N-acetyl-D-galactosamine  (cytosol)

24. ITP to IDP conversion (MAR08367)
   ITP + N-acetylgalactosamine -> H+ + IDP + N-acetylgalactosamine-1-phosphate  (cytosol)

25. N-acetylneuraminate synthase (mannose-6-phosphate) (MAR08371), EC 2.5.1.-
   H2O + mannose-6-phosphate + PEP -> 3-deoxy-D-glycero-D-galacto-2-nonulosonic acid-9-phosphate + Pi  (cytosol)
   Genes: NANS

26. 3-deoxy-D-glycero-D-galacto-2-nonulosonic acid-9-phosphate hydrolysis (MAR08372)
   3-deoxy-D-glycero-D-galacto-2-nonulosonic acid-9-phosphate + H2O -> 3-deoxy-D-glycero-D-galacto-2-nonulosonic acid + Pi  (cytosol)

27. chitobiose N-acetylglucosaminohydrolase (MAR08375), EC 3.2.1.14
   chitin-component + H2O -> N-acetylglucosamine  (cytosol)
   Genes: Cht8 or Cht7

28. ATP:N-acetyl-D-glucosamine 6-phosphotransferase (MAR04524), EC 2.7.1.59
   ATP + N-acetylglucosamine -> ADP + H+ + N-acetylglucosamine-6-phosphate  (cytosol)
   Genes: Nagk
   Evidence: PMID 10824116, 9523722

29. chitobiose N-acetylglucosaminohydrolase (MAR08376), EC 3.2.1.14
   chitin-component + H2O -> N-acetylglucosamine  (extracellular)
   Genes: Cht7 or Cht8

30. UDP-D-glucuronate carboxy-lyase (UDP-D-xylose-forming) (MAR08672), EC 4.1.1.35
   H+ + UDP-glucuronate -> CO2 + UDP-xylose  (Golgi apparatus)
   Genes: Uxs

31. dTDP-4-dehydro-6-deoxy-alpha-D-glucose 3,5-epimerase (MAR08674)
   4,6-dideoxy-4-oxo-dTDP-D-glucose -> dTDP-4-dehydro-6-deoxy-L-mannose  (cytosol)

32. dTDP-beta-L-rhamnose:NADP+ 4-oxidoreductase (MAR08675)
   dTDP-4-dehydro-6-deoxy-L-mannose + H+ + NADPH -> dTDP-6-deoxy-L-mannose + NADP+  (cytosol)

Genes: Cht8, Cht7, fdl, CG7985, Uxs, mmy, Gale, Oscillin, Gfat1, Gfat2, Hex-A, Hex-C, Hex-t2, Nagk, NANS, CG15771, Csas, Gnpnat, CG17065, nst